D-gluconate degradation in Platysteira castanea

Class: Carbohydrate acid metabolism. Proteins placed by automatic annotation (unreviewed entries).

Member: gluconokinase (EC 2.7.1.12). Genes: Idnk (DYACAS_R01395, A0A7K5UYI2)
  D-gluconate + ATP = 6-phospho-D-gluconate + ADP + H(+) [RHEA:19433]
